# Fatty acid degradation - Micromonospora craniellae
KEGG pathway mcra00071
Organism: Micromonospora craniellae (Prokaryotes > Bacteria > Actinomycetota > Micromonospora)
Genes are placed on KEGG's reference pathway by orthology. The organism may not use every step.
Class: Metabolism > Lipid metabolism

[beta-Oxidation (module M00087, partly present)]
1) Palmitoyl-CoA => trans-Hexadec-2-enoyl-CoA. Palmitoyl-CoA + FAD <=> trans-Hexadec-2-enoyl-CoA + FADH2 (R01279, EC 1.3.3.6, 1.3.8.7). Catalysed by acyl-CoA oxidase: ID554_01965; acyl-CoA dehydrogenase: ID554_06750, ID554_12135, ID554_15880, ID554_29490, ID554_30460.
2) trans-Hexadec-2-enoyl-CoA <=> (S)-3-Hydroxyhexadecanoyl-CoA. (S)-3-Hydroxyhexadecanoyl-CoA <=> trans-Hexadec-2-enoyl-CoA + H2O (R04738, EC 4.2.1.17). Catalysed by enoyl-CoA hydratase: ID554_00580, ID554_05625.
3) (S)-3-Hydroxyhexadecanoyl-CoA <=> 3-Oxopalmitoyl-CoA. Reaction R04737. No gene is listed for this step.
4) 3-Oxopalmitoyl-CoA <=> Tetradecanoyl-CoA + Acetyl-CoA. Tetradecanoyl-CoA + Acetyl-CoA <=> CoA + 3-Oxopalmitoyl-CoA (R03991, EC 2.3.1.16). Catalysed by acetyl-CoA acyltransferase: ID554_04040, ID554_13175, ID554_30550.
5) Tetradecanoyl-CoA => trans-Tetradec-2-enoyl-CoA. Tetradecanoyl-CoA + FAD <=> trans-Tetradec-2-enoyl-CoA + FADH2 (R03990, EC 1.3.3.6, 1.3.8.7). Catalysed by acyl-CoA oxidase: ID554_01965; acyl-CoA dehydrogenase: ID554_06750, ID554_12135, ID554_15880, ID554_29490, ID554_30460.
6) trans-Tetradec-2-enoyl-CoA <=> (S)-3-Hydroxytetradecanoyl-CoA. (S)-3-Hydroxytetradecanoyl-CoA <=> trans-Tetradec-2-enoyl-CoA + H2O (R04740, EC 4.2.1.17). Catalysed by enoyl-CoA hydratase: ID554_00580, ID554_05625.
7) (S)-3-Hydroxytetradecanoyl-CoA <=> 3-Oxotetradecanoyl-CoA. Reaction R04739. No gene is listed for this step.
8) 3-Oxotetradecanoyl-CoA <=> Lauroyl-CoA + Acetyl-CoA. Lauroyl-CoA + Acetyl-CoA <=> CoA + 3-Oxotetradecanoyl-CoA (R03858, EC 2.3.1.16). Catalysed by acetyl-CoA acyltransferase: ID554_04040, ID554_13175, ID554_30550.
9) Lauroyl-CoA => 2-trans-Dodecenoyl-CoA. Lauroyl-CoA + FAD <=> 2-trans-Dodecenoyl-CoA + FADH2 (R03857, EC 1.3.3.6, 1.3.8.7). Catalysed by acyl-CoA oxidase: ID554_01965; acyl-CoA dehydrogenase: ID554_06750, ID554_12135, ID554_15880, ID554_29490, ID554_30460.
10) 2-trans-Dodecenoyl-CoA <=> (S)-3-Hydroxydodecanoyl-CoA. (S)-3-Hydroxydodecanoyl-CoA <=> 2-trans-Dodecenoyl-CoA + H2O (R04170, EC 4.2.1.17). Catalysed by enoyl-CoA hydratase: ID554_00580, ID554_05625.
11) (S)-3-Hydroxydodecanoyl-CoA <=> 3-Oxododecanoyl-CoA. Reaction R04741. No gene is listed for this step.
12) 3-Oxododecanoyl-CoA <=> Decanoyl-CoA + Acetyl-CoA. Decanoyl-CoA + Acetyl-CoA <=> CoA + 3-Oxododecanoyl-CoA (R04742, EC 2.3.1.16). Catalysed by acetyl-CoA acyltransferase: ID554_04040, ID554_13175, ID554_30550.
13) Decanoyl-CoA => trans-Dec-2-enoyl-CoA. Decanoyl-CoA + FAD <=> trans-Dec-2-enoyl-CoA + FADH2 (R04754, EC 1.3.3.6, 1.3.8.7). Catalysed by acyl-CoA oxidase: ID554_01965; acyl-CoA dehydrogenase: ID554_06750, ID554_12135, ID554_15880, ID554_29490, ID554_30460.
14) trans-Dec-2-enoyl-CoA <=> (S)-Hydroxydecanoyl-CoA. (S)-Hydroxydecanoyl-CoA <=> trans-Dec-2-enoyl-CoA + H2O (R04744, EC 4.2.1.17). Catalysed by enoyl-CoA hydratase: ID554_00580, ID554_05625.
15) (S)-Hydroxydecanoyl-CoA <=> 3-Oxodecanoyl-CoA. Reaction R04743. No gene is listed for this step.
16) 3-Oxodecanoyl-CoA <=> Octanoyl-CoA + Acetyl-CoA. Octanoyl-CoA + Acetyl-CoA <=> CoA + 3-Oxodecanoyl-CoA (R03778, EC 2.3.1.16). Catalysed by acetyl-CoA acyltransferase: ID554_04040, ID554_13175, ID554_30550.
17) Octanoyl-CoA => trans-Oct-2-enoyl-CoA. Octanoyl-CoA + FAD <=> trans-Oct-2-enoyl-CoA + FADH2 (R03777, EC 1.3.3.6, 1.3.8.7). Catalysed by acyl-CoA oxidase: ID554_01965; acyl-CoA dehydrogenase: ID554_06750, ID554_12135, ID554_15880, ID554_29490, ID554_30460.
18) trans-Oct-2-enoyl-CoA <=> (S)-3-Hydroxyoctanoyl-CoA. (S)-3-Hydroxyoctanoyl-CoA <=> trans-Oct-2-enoyl-CoA + H2O (R04746, EC 4.2.1.17). Catalysed by enoyl-CoA hydratase: ID554_00580, ID554_05625.
19) (S)-3-Hydroxyoctanoyl-CoA <=> 3-Oxooctanoyl-CoA. Reaction R04745. No gene is listed for this step.
20) 3-Oxooctanoyl-CoA <=> Hexanoyl-CoA + Acetyl-CoA. Hexanoyl-CoA + Acetyl-CoA <=> CoA + 3-Oxooctanoyl-CoA (R04747, EC 2.3.1.16). Catalysed by acetyl-CoA acyltransferase: ID554_04040, ID554_13175, ID554_30550.
21) Hexanoyl-CoA => trans-Hex-2-enoyl-CoA. Hexanoyl-CoA + FAD <=> trans-Hex-2-enoyl-CoA + FADH2 (R04751, EC 1.3.3.6, 1.3.8.5, 1.3.8.7). Catalysed by acyl-CoA oxidase: ID554_01965; acyl-CoA dehydrogenase: ID554_06750, ID554_12135, ID554_15880, ID554_29490, ID554_30460; short-chain 2-methylacyl-CoA dehydrogenase: ID554_21250.
22) trans-Hex-2-enoyl-CoA <=> (S)-Hydroxyhexanoyl-CoA. (S)-Hydroxyhexanoyl-CoA <=> trans-Hex-2-enoyl-CoA + H2O (R04749, EC 4.2.1.17). Catalysed by enoyl-CoA hydratase: ID554_00580, ID554_05625.
23) (S)-Hydroxyhexanoyl-CoA <=> 3-Oxohexanoyl-CoA. Reaction R04748. No gene is listed for this step.
24) 3-Oxohexanoyl-CoA <=> Butanoyl-CoA + Acetyl-CoA. Acetyl-CoA + Butanoyl-CoA <=> CoA + 3-Oxohexanoyl-CoA (R01177, EC 2.3.1.16, 2.3.1.9). Catalysed by acetyl-CoA C-acetyltransferase: ID554_08280, ID554_14695, ID554_20890, ID554_27910; acetyl-CoA acyltransferase: ID554_04040, ID554_13175, ID554_30550.
25) Butanoyl-CoA => Crotonoyl-CoA. Butanoyl-CoA + FAD <=> FADH2 + Crotonoyl-CoA (R01175, EC 1.3.3.6, 1.3.8.7). Catalysed by acyl-CoA oxidase: ID554_01965; acyl-CoA dehydrogenase: ID554_06750, ID554_12135, ID554_15880, ID554_29490, ID554_30460; short-chain 2-methylacyl-CoA dehydrogenase: ID554_21250.
26) Crotonoyl-CoA <=> (S)-3-Hydroxybutanoyl-CoA. (S)-3-Hydroxybutanoyl-CoA <=> Crotonoyl-CoA + H2O (R03026, EC 4.2.1.17). Catalysed by enoyl-CoA hydratase: ID554_00580, ID554_05625.
27) (S)-3-Hydroxybutanoyl-CoA <=> Acetoacetyl-CoA. Reaction R01975. No gene is listed for this step.
28) Acetoacetyl-CoA <=> Acetyl-CoA. 2 Acetyl-CoA <=> CoA + Acetoacetyl-CoA (R00238, EC 2.3.1.16, 2.3.1.9). Catalysed by acetyl-CoA C-acetyltransferase: ID554_08280, ID554_14695, ID554_20890, ID554_27910; acetyl-CoA acyltransferase: ID554_04040, ID554_13175, ID554_30550.

[Further reactions]
* Hexadecanoic acid <=> Palmitoyl-CoA. ATP + Hexadecanoic acid + CoA <=> AMP + Palmitoyl-CoA + Diphosphate (R01280, EC 6.2.1.3). Catalysed by long-chain-fatty-acid---CoA ligase: ID554_23590, ID554_24175, ID554_27980, ID554_28380.
* Glutaryl-CoA => Crotonoyl-CoA. Glutaryl-CoA + FAD <=> FADH2 + Crotonoyl-CoA + CO2 (R02487, EC 1.3.8.6). Catalysed by glutaryl-CoA dehydrogenase: ID554_01150.
* Aldehyde <=> Fatty acid. Aldehyde + NAD+ + H2O <=> Fatty acid + NADH + H+ (R00631, EC 1.2.1.3). Catalysed by aldehyde dehydrogenase (NAD+): ID554_08765, ID554_29500, ID554_30555.

[Modules complete in this genome]
* beta-Oxidation, acyl-CoA synthesis (M00086)
